Biotin biosynthesis in Flavobacterium aquicola

Class: Cofactor biosynthesis. Proteins placed by automatic annotation (unreviewed entries).

Sub-pathway: 7,8-diaminononanoate from 8-amino-7-oxononanoate (SAM route)
Step 1 of 1: adenosylmethionine--8-amino-7-oxononanoate transaminase (EC 2.6.1.62). Genes: bioA (C8P67_11789, A0A3E0E0E3)
  (8S)-8-amino-7-oxononanoate + S-adenosyl-L-methionine = S-adenosyl-4-methylsulfanyl-2-oxobutanoate + (7R,8S)-7,8-diammoniononanoate [RHEA:16861]

Sub-pathway: biotin from 7,8-diaminononanoate
Step 1 of 2: dethiobiotin synthase (EC 6.3.3.3). Genes: bioD (C8P67_11788, A0A3E0DYQ5)
  (7R,8S)-7,8-diammoniononanoate + CO2 + ATP = (4R,5S)-dethiobiotin + ADP + phosphate + 3 H(+) [RHEA:15805]
Step 2 of 2: biotin synthase (EC 2.8.1.6). Genes: bioB (C8P67_11797, A0A3E0DZ22)
  (4R,5S)-dethiobiotin + (sulfur carrier)-SH + 2 reduced [2Fe-2S]-[ferredoxin] + 2 S-adenosyl-L-methionine = (sulfur carrier)-H + biotin + 2 5'-deoxyadenosine + 2 L-methionine + 2 oxidized [2Fe-2S]-[ferredoxin] [RHEA:22060]
